MapMan bin: Nucleotide metabolism > deoxynucleotides > salvage pathway > thymidylate kinase
Species: Aquilegia oxysepala
Database: MapMan bin assignment (PLAZA 5.0)
Identifier: 6.3.2.3
Parent bin: Nucleotide metabolism > deoxynucleotides > salvage pathway

Genes assigned to this bin (3):
- Aqoxy3G02772
- Aqoxy51s003
- Aqoxy7G03334
